Organism: Sporolactobacillus inulinus CASD. Proteins placed by automatic annotation (unreviewed entries).

Other members. Genes: SINU_08065 (A0A0U1QNN6)

Pathway: staphyloxanthin biosynthesis (carotenoid biosynthesis) in Sporolactobacillus inulinus CASD.
